MapMan bin: RNA processing > RNA surveillance > exosome complex > EXO9 core complex > component RRP43
Species: Tarenaya hassleriana
Database: MapMan bin assignment (PLAZA 5.0)
Identifier: 16.4.1.1.4
Parent bin: RNA processing > RNA surveillance > exosome complex > EXO9 core complex

Genes assigned to this bin (1):
- THA.LOC104823663
